Organism: Asarcornis scutulata. Proteins placed by automatic annotation (unreviewed entries).

Sub-pathway: D-glyceraldehyde 3-phosphate and glycerone phosphate from D-glucose
Step 1 of 4: hexokinase (EC 2.7.1.1); glucokinase (EC 2.7.1.2). Genes: Hk1_1 (ASASCU_R00640, A0A7K7KU01), Hk1_0 (ASASCU_R00621, A0A7K7KU66), Hk2_0 (ASASCU_R04028, A0A7K7L0I9), Hk2_1 (ASASCU_R13649, A0A7K7L9J5)
  D-glucose + ATP = D-glucose 6-phosphate + ADP + H(+) [RHEA:17825]
  a D-hexose + ATP = a D-hexose 6-phosphate + ADP + H(+) [RHEA:22740]
  D-fructose + ATP = D-fructose 6-phosphate + ADP + H(+) [RHEA:16125]
Step 1 of 4: hexokinase (EC 2.7.1.1); glucokinase (EC 2.7.1.2); mannokinase (EC 2.7.1.7). Genes: Gck (ASASCU_R15019, A0A7K7L9H1)
  D-glucose + ATP = D-glucose 6-phosphate + ADP + H(+) [RHEA:17825]
  a D-hexose + ATP = a D-hexose 6-phosphate + ADP + H(+) [RHEA:22740]
  D-fructose + ATP = D-fructose 6-phosphate + ADP + H(+) [RHEA:16125]
  D-mannose + ATP = D-mannose 6-phosphate + ADP + H(+) [RHEA:11028]
Step 2 of 4: glucose-6-phosphate isomerase (EC 5.3.1.9). Genes: Gpi (ASASCU_R12413, A0A7K7KJM9)
  alpha-D-glucose 6-phosphate = beta-D-fructose 6-phosphate [RHEA:11816]
Step 3 of 4: 6-phosphofructokinase (EC 2.7.1.11). Genes: Pfkp (ASASCU_R06054, A0A7K7KLS0), Pfkm (ASASCU_R12922, A0A7K7LD20), Pfkl (ASASCU_R12819, A0A7K7LP35)
  beta-D-fructose 6-phosphate + ATP = beta-D-fructose 1,6-bisphosphate + ADP + H(+) [RHEA:16109]
Step 4 of 4: fructose-bisphosphate aldolase (EC 4.1.2.13). Genes: Aldoc (ASASCU_R12302, A0A7K7LFB7), Aldoa (ASASCU_R15186, A0A7K7LI63), Aldob (ASASCU_R01437, A0A7K7LKJ1)
  beta-D-fructose 1,6-bisphosphate = D-glyceraldehyde 3-phosphate + dihydroxyacetone phosphate [RHEA:14729]

Sub-pathway: D-glyceraldehyde 3-phosphate from glycerone phosphate
Step 1 of 1: triose-phosphate isomerase (EC 5.3.1.1); methylglyoxal synthase (EC 4.2.3.3). Genes: Tpi1 (ASASCU_R02420, A0A7K7LKZ9)
  D-glyceraldehyde 3-phosphate = dihydroxyacetone phosphate [RHEA:18585]
  dihydroxyacetone phosphate = methylglyoxal + phosphate [RHEA:17937]

Sub-pathway: pyruvate from D-glyceraldehyde 3-phosphate
Step 1 of 5: glyceraldehyde-3-phosphate dehydrogenase (phosphorylating) (EC 1.2.1.12); glyceraldehyde-3-phosphate dehydrogenase (NAD(P)(+)) (phosphorylating) (EC 1.2.1.59). Genes: Gapdh (ASASCU_R02440, A0A7K7LKW1)
  D-glyceraldehyde 3-phosphate + phosphate + NAD(+) = (2R)-3-phospho-glyceroyl phosphate + NADH + H(+) [RHEA:10300]
  S-nitroso-L-cysteinyl-[GAPDH] + L-cysteinyl-[protein] = L-cysteinyl-[GAPDH] + S-nitroso-L-cysteinyl-[protein] [RHEA:66684]
Step 2 of 5: phosphoglycerate kinase (EC 2.7.2.3). Genes: Pgk (ASASCU_R14427, A0A7K7KZK8)
  (2R)-3-phosphoglycerate + ATP = (2R)-3-phospho-glyceroyl phosphate + ADP [RHEA:14801]
Step 4 of 5: phosphopyruvate hydratase (EC 4.2.1.11). Genes: Eno4 (ASASCU_R12559, A0A7K7KRR0), Eno1 (ASASCU_R00263, A0A7K7KXI3), Eno3 (ASASCU_R07909, A0A7K7LH48)
  (2R)-2-phosphoglycerate = phosphoenolpyruvate + H2O [RHEA:10164]
Step 5 of 5: pyruvate kinase (EC 2.7.1.40). Genes: Pkm (ASASCU_R04104, A0A7K7L3L4)
  pyruvate + ATP = phosphoenolpyruvate + ADP + H(+) [RHEA:18157]

Not placed at a step:
Other members. Genes: Eno2 (ASASCU_R02421, A0A7K7LLM3)

Pathway: glycolysis (carbohydrate degradation) in Asarcornis scutulata.
